Organism: Zea mays
Source: MapMan bin assignment (MapMan store resource 537)

Biosynthesis (68):
- LOC100037797 (inositol-3-phosphate synthase-like)
- LOC100126363 (Inositol-pentakisphosphate 2-kinase)
- LOC100136826 (phosphatidylinositol synthase 2)
- LOC100194132 (inositol-tetrakisphosphate 1-kinase 3)
- LOC100216592 (uncharacterized LOC100216592)
- LOC100216938 (uncharacterized LOC100216938)
- LOC100217264 (uncharacterized LOC100217264)
- LOC100273062 (uncharacterized LOC100273062)
- LOC100273673 (uncharacterized LOC100273673)
- LOC100274207 (uncharacterized LOC100274207)
- LOC100278267 (hyccin protein)
- LOC100279714 (uncharacterized LOC100279714)
- LOC100279891 (inositol 1, 3, 4-trisphosphate 5/6-kinase family protein)
- LOC100280570 (inositol hexaphosphate kinase)
- LOC100280670 (phosphatidylinositol 3- and 4-kinase family protein)
- LOC100281652 (uncharacterized LOC100281652)
- LOC100282774 (inositol-tetrakisphosphate 1-kinase 3)
- LOC100282992 (Inositol-tetrakisphosphate 1-kinase 3)
- LOC100283871 (uncharacterized LOC100283871)
- LOC100285248 (uncharacterized LOC100285248)
- LOC100285439 (phosphatidylinositol 3- and 4-kinase family protein)
- LOC100304265 (uncharacterized LOC100304265)
- LOC100381529 (uncharacterized LOC100381529)
- LOC100381628 (uncharacterized LOC100381628)
- LOC100381825 (ARM repeat superfamily protein)
- LOC100383415 (Phosphatidylinositol 4-phosphate 5-kinase 2)
- LOC100384077 (uncharacterized LOC100384077)
- LOC100384293 (uncharacterized LOC100384293)
- LOC100384635 (uncharacterized LOC100384635)
- LOC100384851 (Inositol-3-phosphate synthase isozyme 1)
- LOC100501399 (uncharacterized LOC100501399)
- LOC100501721 (uncharacterized LOC100501721)
- LOC103625953 (phosphatidylinositol 4-kinase alpha 1)
- LOC103626132 (phosphatidylinositol 4-phosphate 5-kinase 9)
- LOC103626177 (inositol polyphosphate multikinase IPK2)
- LOC103626409 (ARM repeat superfamily protein)
- LOC103627053 (protein NPG1)
- LOC103627151 (inositol-tetrakisphosphate 1-kinase 4)
- LOC103630133 (inositol polyphosphate multikinase and succinate--CoA ligase [ADP-forming] subunit beta pseudogene)
- LOC103631504 (inositol polyphosphate multikinase IPK2)
- LOC103632899 (phosphatidylinositol 4-kinase gamma 7-like)
- LOC103634663 (phosphatidylinositol 4-kinase gamma 1)
- LOC103634775 (heparan-alpha-glucosaminide N-acetyltransferase)
- LOC103634777 (ARM repeat superfamily protein)
- LOC103635048 (phosphatidylinositol 4-phosphate 5-kinase 6)
- LOC103635065 (phosphatidylinositol 4-phosphate 5-kinase 4)
- LOC103635424 (phosphatidylinositol 4-kinase gamma 4)
- LOC103636321 (tafazzin homolog)
- LOC103636799 (inositol polyphosphate multikinase IPK2)
- LOC103638274 (phosphatidylinositol 4-kinase gamma 5)
- LOC103643394 (phosphatidylinositol 4-phosphate 5-kinase 9)
- LOC103643864 (phosphatidylinositol 4-phosphate 5-kinase 1)
- LOC103643872 (phosphatidylinositol 4-phosphate 5-kinase 2)
- LOC103645542 (inositol hexakisphosphate and diphosphoinositol-pentakisphosphate kinase VIP2)
- LOC103647104 (phosphatidylinositol 4-phosphate 5-kinase 6)
- LOC103647517 (phosphatidylinositol 4-kinase gamma 7)
- LOC103650003 (phosphatidylinositol 4-kinase gamma 1)
- LOC103652279 (methyltransferase N6AMT1)
- LOC103652867 (phosphatidylinositol 4-kinase beta 1)
- LOC103653397 (phosphatidylinositol 3-kinase, root isoform)
- LOC542540 (low phytic acid 1)
- LOC542548 (phosphatidylinositol synthase)
- LOC732818 (low phytic acid 2)
- Zm00001d002922
- Zm00001d033144
- Zm00001d034691
- Zm00001d037006
- Zm00001d043286

Degradation (52):
- LOC103639378 (type IV inositol polyphosphate 5-phosphatase 9)
- LOC100191466 (uncharacterized LOC100191466)
- LOC103629870 (phosphoinositide phosphatase SAC2-like)
- LOC103654315 (type I inositol polyphosphate 5-phosphatase 10)
- LOC100194149 (uncharacterized LOC100194149)
- LOC103626015 (type IV inositol polyphosphate 5-phosphatase 7)
- LOC103630655 (type IV inositol polyphosphate 5-phosphatase 3)
- LOC100191939 (Phosphoinositide phospholipase C 2)
- LOC100136827 (phosphoinositide-specific phospholipase C)
- LOC100501806 (Phosphoinositide phosphatase SAC6)
- LOC103637855 (type I inositol polyphosphate 5-phosphatase 10)
- LOC103648908 (phosphoinositide phosphatase SAC7)
- LOC103644163 (uncharacterized LOC103644163)
- LOC100274100 (uncharacterized LOC100274100)
- LOC100278338 (Phosphoinositide phosphatase SAC2)
- LOC100282945 (uncharacterized LOC100282945)
- LOC100193277 (uncharacterized LOC100193277)
- LOC100383869 (uncharacterized LOC100383869)
- Zm00001d002647
- LOC100501600 (Type I inositol polyphosphate 5-phosphatase 8)
- LOC100273993 (uncharacterized LOC100273993)
- LOC542162 (phospholipase C)
- LOC103648286 (Phosphatidylinositol 345-trisphosphate 3-phosphatase and protein-tyrosine-phosphatase PTEN2A)
- LOC103654251 (type I inositol polyphosphate 5-phosphatase 5)
- LOC103642551 (type II inositol polyphosphate 5-phosphatase 15)
- LOC103632710 (type IV inositol polyphosphate 5-phosphatase 9)
- LOC100281560 (type I inositol-1,4,5-trisphosphate 5-phosphatase CVP2)
- LOC100381588 (putative inositol polyphosphate phosphatase (synaptogenin-like) family protein)
- Zm00001d028271
- LOC103630656 (type IV inositol polyphosphate 5-phosphatase 3)
- LOC103639732 (phosphoinositide phosphatase SAC2)
- LOC100280721 (uncharacterized LOC100280721)
- LOC103625816 (type I inositol polyphosphate 5-phosphatase 4)
- LOC103626494 (phosphoinositide phospholipase C 2)
- LOC103629231 (type I inositol polyphosphate 5-phosphatase 8)
- LOC100384405 (uncharacterized LOC100384405)
- LOC103647560 (type I inositol polyphosphate 5-phosphatase 13)
- LOC103643778 (type IV inositol polyphosphate 5-phosphatase 7)
- LOC100285261 (uncharacterized LOC100285261)
- LOC103651263 (type I inositol 1,4,5-trisphosphate 5-phosphatase 1-like)
- LOC100217037 (uncharacterized LOC100217037)
- LOC103643201 (phosphatidylinositol-3-phosphatase myotubularin-1)
- LOC103653189 (type I inositol polyphosphate 5-phosphatase 12)
- LOC100283131 (inositol monophosphatase 3)
- LOC100192520 (putative inositol polyphosphate phosphatase (synaptogenin-like) family protein)
- LOC103636564 (type I inositol polyphosphate 5-phosphatase 10)
- LOC100279724 (uncharacterized LOC100279724)
- LOC100279320 (uncharacterized LOC100279320)
- LOC103639503 (phosphoinositide phosphatase SAC2)
- LOC103627995 (phosphatidylinositol-3-phosphatase myotubularin-2)
- LOC103653626 (phosphoinositide phosphatase SAC7)
- LOC103632989 (type I inositol polyphosphate 5-phosphatase 13)

3,5-bisphosphate signalling (24):
LOC100191938, LOC100193462, LOC100216573, LOC100273295, LOC100279320, LOC100283417, LOC100283627, LOC100285117, LOC100381815, LOC100501222, LOC103628939, LOC103629934, LOC103632727, LOC103633486, LOC103636073, LOC103643294, LOC103646184, LOC103646716, LOC103650943, LOC103653169, LOC103653328, Zm00001d031735, Zm00001d032757, Zm00001d045858

MapMan bin: Multi-process regulation > phosphatidylinositol and inositol phosphate system
Identifier: 27.6
Parent bin: Multi-process regulation
Child terms with annotated genes: Multi-process regulation > phosphatidylinositol and inositol phosphate system > biosynthesis (68); Multi-process regulation > phosphatidylinositol and inositol phosphate system > degradation (52); Multi-process regulation > phosphatidylinositol and inositol phosphate system > phosphatidylinositol 3,5-bisphosphate signalling (24)
